A KEGG organism pathway
Organism: Leclercia pneumoniae (Prokaryotes > Bacteria > Enterobacteria > Leclercia)
Genes are placed on KEGG's reference pathway by orthology. The organism may not use every step.
Only part of this genome's gene assignments is listed here.

Reactions
* L-Selenocysteine => L-Alanine + Hydrogen selenide. L-Selenocysteine + Reduced acceptor <=> Hydrogen selenide + L-Alanine + Acceptor (R03599, EC 4.4.1.16). Catalysed by cysteine desulfurase / selenocysteine lyase: sufS (KQ929_11465).
* Hydrogen selenide => Selenophosphoric acid. ATP + Hydrogen selenide + H2O <=> AMP + Selenophosphoric acid + Orthophosphate (R03595, EC 2.7.9.3). Catalysed by selenide, water dikinase: selD (KQ929_11820).
* L-Seryl-tRNA(Sec) + Selenophosphoric acid => L-Selenocysteinyl-tRNA(Sec). L-Seryl-tRNA(Sec) + Selenophosphoric acid <=> L-Selenocysteinyl-tRNA(Sec) + Orthophosphate (R08219, EC 2.9.1.1). Catalysed by L-seryl-tRNA(Ser) seleniumtransferase: KQ929_18330, selA (KQ929_19850).
* Selenate => Adenylyl selenate. ATP + Selenate <=> Diphosphate + Adenylyl selenate (R04929, EC 2.7.7.4). Catalysed by sulfate adenylyltransferase subunit 1: cysN (KQ929_04005); sulfate adenylyltransferase subunit 2: cysD (KQ929_04000).
* L-Selenocysteine => L-Selenocystathionine. O-Phosphorylhomoserine + L-Selenocysteine <=> L-Selenocystathionine + Orthophosphate (R04944, EC 2.5.1.48). Catalysed by cystathionine gamma-synthase: metB (KQ929_21205).
* L-Selenocystathionine => Selenohomocysteine. L-Selenocystathionine + H2O <=> Selenohomocysteine + Ammonia + Pyruvate (R04941, EC 4.4.1.13). Catalysed by cysteine-S-conjugate beta-lyase: metC (KQ929_02915).
* Selenohomocysteine => L-Selenomethionine. Selenohomocysteine + 5-Methyltetrahydropteroyltri-L-glutamate <=> L-Selenomethionine + Tetrahydropteroyltri-L-glutamate (R09365, EC 2.1.1.13, 2.1.1.14). Catalysed by 5-methyltetrahydrofolate--homocysteine methyltransferase: metH (KQ929_19410); 5-methyltetrahydropteroyltriglutamate--homocysteine methyltransferase: metE (KQ929_00375).
* L-Selenomethionine => Selenomethionyl-tRNA(Met). ATP + L-Selenomethionine + tRNA(Met) <=> AMP + Diphosphate + Selenomethionyl-tRNA(Met) (R04773, EC 6.1.1.10). Catalysed by methionyl-tRNA synthetase: metG (KQ929_06645).
* L-Selenocysteine => L-Selenocystathionine. O-Succinyl-L-homoserine + L-Selenocysteine <=> L-Selenocystathionine + Succinate (R04946, EC 2.5.1.48). Catalysed by cystathionine gamma-synthase: metB.
* Selenate => Selenite. Selenite + H2O + Ferricytochrome c <=> Selenate + Ferrocytochrome c (R07229, EC 1.97.1.9). Catalysed by Tat-targeted selenate reductase subunit YnfE: KQ929_10725.
* Selenite => Hydrogen selenide. Hydrogen selenide + 3 NADP+ + 3 H2O <=> Selenite + 3 NADPH + 5 H+ (R03596, EC 1.8.1.9). Catalysed by thioredoxin reductase (NADPH): trxB (KQ929_13605).
* Methylselenic acid => Methaneselenol. 2 NADPH + 2 H+ + Methylselenic acid <=> 2 NADP+ + 2 H2O + Methaneselenol (R09372, EC 1.8.1.9). Catalysed by thioredoxin reductase (NADPH): trxB.

Name of this pathway: Selenocompound metabolism - Leclercia pneumoniae
KEGG pathway lpnu00450
Class: Metabolism > Metabolism of other amino acids
